Organism: Leptospira fletcheri. Proteins placed by automatic annotation (unreviewed entries).

Sub-pathway: 7,8-dihydrofolate from 2-amino-4-hydroxy-6-hydroxymethyl-7,8-dihydropteridine diphosphate and 4-aminobenzoate
Step 1 of 2: dihydropteroate synthase (EC 2.5.1.15). Genes: folP (EHO60_05240, A0A4R9GG96)
  (7,8-dihydropterin-6-yl)methyl diphosphate + 4-aminobenzoate = 7,8-dihydropteroate + diphosphate [RHEA:19949]

Not placed at a step:
Other members. Genes: folK (EHO60_04095, A0A4R9GIH8)

Pathway: tetrahydrofolate biosynthesis (cofactor biosynthesis) in Leptospira fletcheri.
